# Ubiquinone and other terpenoid-quinone biosynthesis - Kitasatospora albolonga
KEGG pathway kab00130
Organism: Kitasatospora albolonga (Prokaryotes > Bacteria > Actinomycetota > Kitasatospora)
The steps and any description are KEGG's general ones. This genome's genes are matched to them by orthology.
Class: Metabolism > Metabolism of cofactors and vitamins

Menaquinone biosynthesis, futalosine pathway (module M00930, complete in this genome)
(1) Chorismate => 3-[(1-Carboxyvinyl)oxy]benzoate. Chorismate <=> 3-[(1-Carboxyvinyl)oxy]benzoate + H2O (R10666, EC 4.2.1.151). Catalysed by chorismate dehydratase: B7C62_21220.
(2) 3-[(1-Carboxyvinyl)oxy]benzoate => 6-Amino-6-deoxyfutalosine. S-Adenosyl-L-methionine + 3-[(1-Carboxyvinyl)oxy]benzoate + H2O <=> 6-Amino-6-deoxyfutalosine + L-Methionine + HCO3- (R10667, EC 2.5.1.120). Catalysed by aminodeoxyfutalosine synthase: B7C62_13925.
(3) 6-Amino-6-deoxyfutalosine => Futalosine. 6-Amino-6-deoxyfutalosine + H2O <=> Futalosine + Ammonia (R10695, EC 3.5.4.40). Catalysed by aminodeoxyfutalosine deaminase: B7C62_27540.
(4) Futalosine => Dehypoxanthine futalosine. Futalosine + H2O <=> Dehypoxanthine futalosine + Hypoxanthine (R08587, EC 3.2.2.26). Catalysed by futalosine hydrolase: B7C62_20040.
(5) Dehypoxanthine futalosine => Cyclic dehypoxanthine futalosine. Dehypoxanthine futalosine + S-Adenosyl-L-methionine <=> Cyclic dehypoxanthine futalosine + 5'-Deoxyadenosine + L-Methionine (R08588, EC 1.21.98.1). Catalysed by cyclic dehypoxanthinyl futalosine synthase: B7C62_21230.
(6) Cyclic dehypoxanthine futalosine => 1,4-Dihydroxy-6-naphthoate. Cyclic dehypoxanthine futalosine <=> 1,4-Dihydroxy-6-naphthoate + Glycerone (R08589, EC 4.1.99.29). Catalysed by 5,8-dihydroxy-2-naphthoate synthase: B7C62_20035.

Further reactions
- Chorismate <=> Isochorismate (R01717, EC 5.4.4.2). Catalysed by isochorismate synthase: B7C62_00855.
- 4-Hydroxybenzoate + all-trans-Polyprenyl diphosphate => 4-Hydroxy-3-polyprenylbenzoate. all-trans-Polyprenyl diphosphate + 4-Hydroxybenzoate <=> 4-Hydroxy-3-polyprenylbenzoate + Diphosphate (R05000, EC 2.5.1.39). Catalysed by 4-hydroxybenzoate polyprenyltransferase: ubiA (B7C62_13945).
- 2-Methoxy-6-all-trans-polyprenyl-1,4-benzoquinol => 5-Methoxy-2-methyl-3-(all-trans-polyprenyl)benzene-1,4-diol. S-Adenosyl-L-methionine + 2-Methoxy-6-all-trans-polyprenyl-1,4-benzoquinol <=> S-Adenosyl-L-homocysteine + 5-Methoxy-2-methyl-3-(all-trans-polyprenyl)benzene-1,4-diol (R09737, EC 2.1.1.201). Catalysed by demethylmenaquinone methyltransferase / 2-methoxy-6-polyprenyl-1,4-benzoquinol methylase: B7C62_21275.
- Demethylmenaquinol => Menaquinol. Demethylmenaquinol + S-Adenosyl-L-methionine <=> Menaquinol + S-Adenosyl-L-homocysteine (R09736, EC 2.1.1.163). Catalysed by demethylmenaquinone methyltransferase / 2-methoxy-6-polyprenyl-1,4-benzoquinol methylase: B7C62_21275.
- 4-Hydroxy-3-polyprenylbenzoate => 2-Polyprenylphenol. 2-Polyprenylphenol + CO2 <=> 4-Hydroxy-3-polyprenylbenzoate (R04985, EC 4.1.1.98). Catalysed by 4-hydroxy-3-polyprenylbenzoate decarboxylase: B7C62_13950; flavin prenyltransferase: B7C62_13935.
- Phylloquinone => Phylloquinol. Phylloquinone + NADH + H+ <=> Phylloquinol + NAD+ (R03816, EC 1.6.5.2). Catalysed by NAD(P)H dehydrogenase (quinone): B7C62_13680, B7C62_14600; NAD(P)H dehydrogenase (quinone): B7C62_01495, B7C62_21640, B7C62_25335.
- Menaquinone => Menaquinol. Menaquinone + H+ + NADH <=> Menaquinol + NAD+ (R02964, EC 1.6.5.2). Catalysed by NAD(P)H dehydrogenase (quinone): B7C62_13680, B7C62_14600; NAD(P)H dehydrogenase (quinone): B7C62_01495, B7C62_21640, B7C62_25335.
- 3-(4-Hydroxyphenyl)pyruvate => Homogentisate. 3-(4-Hydroxyphenyl)pyruvate + Oxygen <=> Homogentisate + CO2 (R02521, EC 1.13.11.27). Catalysed by 4-hydroxyphenylpyruvate dioxygenase: B7C62_11370.
- 2-Polyprenyl-6-methoxy-1,4-benzoquinone + S-Adenosyl-L-methionine <=> 2-Polyprenyl-3-methyl-6-methoxy-1,4-benzoquinone + S-Adenosyl-L-homocysteine (R08774). Catalysed by demethylmenaquinone methyltransferase / 2-methoxy-6-polyprenyl-1,4-benzoquinol methylase: B7C62_21275.

Modules complete in this genome
- Menaquinone biosynthesis, futalosine pathway (M00930)
